Organism: Eucalyptus grandis
Source: MapMan bin assignment (PLAZA 5.0)

Multi-functional transporter (1):
- LOC104453803 (protein NRT1/ PTR FAMILY 3.1)

MapMan bin: Phytohormone action > gibberellin > transport
Identifier: 11.6.4
Parent bin: Phytohormone action > gibberellin
Child terms with annotated genes: Phytohormone action > gibberellin > transport > multi-functional transporter (NPF3.1) (1)
